Organism: Miscanthus lutarioriparius. Proteins placed by automatic annotation (unreviewed entries).

Other members. Genes: NCGR_LOCUS11479 (A0A811N303), NCGR_LOCUS15800 (A0A811NDF9), NCGR_LOCUS14774 (A0A811NI08), NCGR_LOCUS62906 (A0A811SE26), NCGR_LOCUS62976 (A0A811SE94), NCGR_LOCUS67367 (A0A811SKD7), NCGR_LOCUS67662 (A0A811SQG7)

Pathway: tocopherol biosynthesis (cofactor biosynthesis) in Miscanthus lutarioriparius.
